# Butanoate metabolism - Pogonomyrmex barbatus (red harvester ant)
KEGG pathway pbar00650
Organism: Pogonomyrmex barbatus (red harvester ant) (Eukaryotes > Animals > Insects > Hymenoptera)
Genes are placed on KEGG's reference pathway by orthology. The organism may not use every step.
Class: Metabolism > Carbohydrate metabolism

GABA (gamma-Aminobutyrate) shunt (module M00027, complete in this genome)
1) L-Glutamate => 4-Aminobutanoate. L-Glutamate <=> 4-Aminobutanoate + CO2 (R00261, EC 4.1.1.15). Catalysed by glutamate decarboxylase: Gad1 (105422866).
2) 4-Aminobutanoate <=> Succinate semialdehyde. 4-Aminobutanoate + 2-Oxoglutarate <=> Succinate semialdehyde + L-Glutamate (R01648, EC 2.6.1.19). Catalysed by 4-aminobutyrate aminotransferase / (S)-3-amino-2-methylpropionate transaminase: Gabat (105433092).
3) Succinate semialdehyde => Succinate. Succinate semialdehyde + NAD+ + H2O <=> Succinate + NADH + H+ (R00713, EC 1.2.1.24). Catalysed by succinate-semialdehyde dehydrogenase: Ssadh (105430507).

Ketone body biosynthesis, acetyl-CoA => acetoacetate/3-hydroxybutyrate/acetone (module M00088, partly present)
1) Acetyl-CoA <=> Acetoacetyl-CoA. 2 Acetyl-CoA <=> CoA + Acetoacetyl-CoA (R00238, EC 2.3.1.9). Catalysed by acetyl-CoA C-acetyltransferase: Acat1 (105423532), Acat2 (105431647).
2) Acetoacetyl-CoA + Acetyl-CoA => (S)-3-Hydroxy-3-methylglutaryl-CoA. (S)-3-Hydroxy-3-methylglutaryl-CoA + CoA <=> Acetyl-CoA + H2O + Acetoacetyl-CoA (R01978, EC 2.3.3.10). Catalysed by hydroxymethylglutaryl-CoA synthase: Hmgs (105422303).
3) (S)-3-Hydroxy-3-methylglutaryl-CoA => Acetoacetate + Acetyl-CoA. (S)-3-Hydroxy-3-methylglutaryl-CoA <=> Acetyl-CoA + Acetoacetate (R01360, EC 4.1.3.4). Catalysed by hydroxymethylglutaryl-CoA lyase: Hmgcl (105430787).
4) Acetoacetate <=> (R)-3-Hydroxybutanoate. (R)-3-Hydroxybutanoate + NAD+ <=> Acetoacetate + NADH + H+ (R01361, EC 1.1.1.30). Catalysed by 3-hydroxybutyrate dehydrogenase: 105428478.
5) From the product of step 3: Acetoacetate => Acetone. Reaction R01366. No gene is listed for this step.

Further reactions
- Acetoacetate <=> Acetoacetyl-CoA. Succinyl-CoA + Acetoacetate <=> Succinate + Acetoacetyl-CoA (R00410, EC 2.8.3.5). Catalysed by 3-oxoacid CoA-transferase: SCOT (105429280).
- Butanoyl-CoA => Crotonoyl-CoA. Butanoyl-CoA + FAD <=> FADH2 + Crotonoyl-CoA (R01175, EC 1.3.8.1). Catalysed by butyryl-CoA dehydrogenase: Arc42 (105433071).
- Crotonoyl-CoA <=> (S)-3-Hydroxybutanoyl-CoA. (S)-3-Hydroxybutanoyl-CoA <=> Crotonoyl-CoA + H2O (R03026, EC 4.2.1.17). Catalysed by enoyl-CoA hydratase: Echs1 (105424853); enoyl-CoA hydratase / long-chain 3-hydroxyacyl-CoA dehydrogenase: Mtpalpha (105434016).
- 2-Oxoglutarate => 2-Hydroxyglutarate. 2-Hydroxyglutarate + FAD <=> 2-Oxoglutarate + FADH2 (R03534, EC 1.1.99.2). Catalysed by 2-hydroxyglutarate dehydrogenase: L2HGDH (105427409).

Modules complete in this genome
- GABA (gamma-Aminobutyrate) shunt (M00027)
